MapMan bin: Lipid metabolism > phytosterol biosynthesis > phytosterol C4-demethylation complex > sterone ketoreductase component SKR
Species: Vanilla planifolia
Database: MapMan bin assignment (PLAZA 5.0)
Identifier: 5.5.2.4
Parent bin: Lipid metabolism > phytosterol biosynthesis > phytosterol C4-demethylation complex

Genes assigned to this bin (2):
- HPP92_001904
- HPP92_023509
